Glycine, serine and threonine metabolism in Marinobacterium jannaschii DSM 6295
Subsystem of EMBL GEMs Marinobacterium jannaschii DSM 6295, a genome-scale metabolic model of Marinobacterium jannaschii DSM 6295. It holds 3 reactions and 3 genes.
The model file names no subsystems; reactions are grouped by the subsystem or pathway that their identifiers have in BiGG, VMH, KEGG or MetaCyc, so a group may be only a fragment of its pathway.

1. Betaine-aldehyde dehydrogenase (BETALDHx), EC 1.2.1.8
   Betaine aldehyde + H2O + NAD+ => Glycine betaine + 2 H+ + NADH  (cytosol)
   Genes: WP_027855818.1 or WP_027856327.1

2. Glycine-cleavage complex (GCCa), EC 1.4.4.2
   Glycine + H+ + Lipoylprotein => CO2 + S Aminomethyldihydrolipoylprotein  (cytosol)

3. SER AL (SER_AL), EC 4.3.1.19
   L-Serine => H+ + Pyruvate + Ammonia  (cytosol)
   Genes: WP_027857503.1